Organism: Magnolia biondii
Source: MapMan bin assignment (PLAZA 5.0)

Ribitol kinase (1):
MBI16_g41815_MAGBIO

Hydrolase (1):
MBI08_g02107_MAGBIO

Synthetase (1):
MBI06_g44273_MAGBIO

Pyrophosphatase (1):
MBI08_g23085_MAGBIO

Monofunctional GTP cyclohydrolase II (1):
MBI14_g02807_MAGBIO

Bifunctional GTP cyclohydrolase II (RibA) and DHBP synthase (2):
MBI02_g10711_MAGBIO MBI06_g22314_MAGBIO

Pyrimidine deaminase (1):
MBI18_g42176_MAGBIO

Pyrimidine reductase (1):
MBI11_g05799_MAGBIO

Pyrimidine phosphatase (1):
MBI17_g24636_MAGBIO

Lumazine synthase (1):
MBI07_g44299_MAGBIO

Riboflavin kinase (1):
MBI10_g16793_MAGBIO

MapMan bin: Coenzyme metabolism > FMN/FAD biosynthesis
Identifier: 7.10
Parent bin: Coenzyme metabolism
Child terms with annotated genes: Coenzyme metabolism > FMN/FAD biosynthesis > ribitol kinase (1); Coenzyme metabolism > FMN/FAD biosynthesis > FMN hydrolase (1); Coenzyme metabolism > FMN/FAD biosynthesis > FAD synthetase (RibF) (1); Coenzyme metabolism > FMN/FAD biosynthesis > FAD pyrophosphatase (1); Coenzyme metabolism > FMN/FAD biosynthesis > monofunctional GTP cyclohydrolase II (RibA) (1); Coenzyme metabolism > FMN/FAD biosynthesis > bifunctional GTP cyclohydrolase II (RibA) and DHBP synthase (RibB) (2); Coenzyme metabolism > FMN/FAD biosynthesis > pyrimidine deaminase (PyrD) (1); Coenzyme metabolism > FMN/FAD biosynthesis > pyrimidine reductase (PyrR) (1); Coenzyme metabolism > FMN/FAD biosynthesis > pyrimidine phosphatase (PyrP) (1); Coenzyme metabolism > FMN/FAD biosynthesis > lumazine synthase (RibE) (1); Coenzyme metabolism > FMN/FAD biosynthesis > riboflavin kinase (1)
